EMBL GEMs Herbaspirillum autotrophicum IAM 14942: Exchange and demand reactions
Organism: Herbaspirillum autotrophicum IAM 14942
170 reactions.

Boundary reactions, extracellular space, both ways: D-Glucose; H2O; H+; 3,4-Dihydroxybenzoate; L-Leucine; 3 Hydroxyphenylacetic acid; 3-Oxoadipate; 4-Hydroxybenzoate; L-Alanine; Chloride; 5-Methylthio-D-ribose; 4-Aminobutanoate; Acetaldehyde; Acetate; Choline; N-Acetylneuraminate; Phosphate; Ammonium; Adenine; 2-Oxoglutarate; L-Malate; L-Asparagine; L-Glutamine; L-Threonine; L-Arginine; Allantoin; Cys-Gly; Fe3+; L-Lysine; L-Aspartate; L-Phenylalanine; Arsenite; Arsenate; Potassium; L-Proline; Beta-Alanine; Methanol; Butanesulfonate; Butanesulfonate; Butyrate (n-C4:0); Benzoate; Calcium; 1,5-Diaminopentane; Catechol; Choline sulfate; Citrate; Magnesium; Mn2+; Co2+; Zinc; Succinate; Formate; Cold adapted KDO(2)-lipid (A); Oxalate; CO2; Core oligosaccharide lipid A; Coniferol; Cu2+; Cu+; Cyanate; O2; L-Glutamate; Diacetyl; Decanoate (n-C10:0); Dihydroxyacetone; D-Galacturonate; Hexadecanoate (n-C16:0); Ethanolamine; Ethanesulfonate; Ethanesulfonate; Ethanol; H2; Fe2+; Enterochelin; D-Fructose; Fumarate; Sn-Glycero-3-phosphocholine; Sn-Glycero-3-phospho-1-inositol; Glycerophosphoserine; L-Galactonate; D-Galactonate; D Galactarate; D-Galactarate; Reduced glutathione; D-Gluconate; D Gluconate; D-Glucarate; D-Glucuronate; Glycerol 3-phosphate; Glycine betaine; Glycerol 2-phosphate; Glycerol; 4-Amino-4-deoxy-L-arabinose modified core oligosaccharide lipid A (G. metallireducens, variant 1); Oxidized glutathione; Hydrogen peroxide; Guanine; Hydrogen sulfide; 3-hydroxycinnamic acid; Hexanesulfonate; L-Histidine; 4-Hydroxyphenylacetate; Hypoxanthine; Taurine; Isocitrate; L-Isoleucine; Myo-Inositol; Isethionic acid; Isethionate; KDO(2)-lipid IV(A); L-Cysteate; KDO(2)-lipid (A); Hepta-acylated core oligosaccharide lipid A (E. coli); Hepta-acylated KDO(2)-lipid (A); L-Lactate; D-Malate; Maltoheptaose; D-Mannose 1-phosphate; L-Methionine; L methionine R oxide; Molybdate; Methanesulfonate; Nitrite; Nitrate; Nitric oxide; Oxaloacetate; Undecaprenyl diphosphate galactose-rhamnose-mannose-abequose-acetyl; Octanoate (n-C8:0); Orotate; Phenylacetic acid; Phthiocerol dimycocerosate A (Mtb); (R)-Pantothenate; Propionate (n-C3:0); 1-Propanol; L-Prolinylglycine; Putrescine; Pyridoxine; Pyruvate; Sulfate; Urate; L-Tryptophan; L-Tyrosine; L-Valine; Spermidine; Urea; D-Ribose; Salmochelin-S4; D-Sorbitol; Shikimate; Sulfite; Sulfur.

Boundary reactions, extracellular space, both ways: Sulfoacetate; Sulfoacetate; Trimethylamine; Trimethylamine N-oxide; Toluene; Trehalose; Thiosulfate; Uracil; Vanillin; Vanillate; Xanthine; L-Xylulose.

Boundary reactions, cytosol, leaves the system: 2-Octaprenyl-6-hydroxyphenol; P-Cresol; 4-Hydroxy-benzyl alcohol; 5'-deoxyribose; Bis-molybdopterin guanine dinucleotide; Heme O; Lipoate (protein bound); Siroheme.